RIOK2: predicted functional interactions
Reactome functional interaction network. Organism: Homo sapiens.

RIOK2 has a predicted functional interaction (classifier score) with KRR1 (0.89), UTP6 (0.90), XPO1 (0.89).